N-Glycan biosynthesis - Clavelina lepadiformis (light-bulb sea squirt)
KEGG pathway clep00510
Organism: Clavelina lepadiformis (light-bulb sea squirt) (Eukaryotes > Animals > other Chordates > Tunicates)
Derived from the reference map by orthology, which does not show that the pathway is active here.
Only part of this genome's gene assignments is listed here.
Class: Metabolism > Glycan biosynthesis and metabolism

[N-glycan precursor biosynthesis (module M00055, complete in this genome)]
1) Dolichyl phosphate => N-Acetyl-D-glucosaminyldiphosphodolichol. Reaction R05969.
2) N-Acetyl-D-glucosaminyldiphosphodolichol => N,N'-Chitobiosyldiphosphodolichol. UDP-N-acetyl-D-glucosamine + N-Acetyl-D-glucosaminyldiphosphodolichol <=> UDP + N,N'-Chitobiosyldiphosphodolichol (R05970, EC 2.4.1.141). Catalysed by beta-1,4-N-acetylglucosaminyltransferase: 143453564; beta-1,4-N-acetylglucosaminyltransferase: 143458959.
3) N,N'-Chitobiosyldiphosphodolichol => (GlcNAc)2 (Man)1 (PP-Dol)1. GDP-D-mannose + N,N'-Chitobiosyldiphosphodolichol <=> GDP + G00003 (R05972, EC 2.4.1.142). Catalysed by beta-1,4-mannosyltransferase: 143451928.
4) (GlcNAc)2 (Man)1 (PP-Dol)1 => (GlcNAc)2 (Man)2 (PP-Dol)1. GDP-D-mannose + G00003 <=> GDP + G00004 (R05973, EC 2.4.1.132). Catalysed by alpha-1,3/alpha-1,6-mannosyltransferase: 143460837.
5) (GlcNAc)2 (Man)2 (PP-Dol)1 => (GlcNAc)2 (Man)3 (PP-Dol)1. GDP-D-mannose + G00004 <=> GDP + G00005 (R06238, EC 2.4.1.257). Catalysed by alpha-1,3/alpha-1,6-mannosyltransferase: 143460837.
6) (GlcNAc)2 (Man)3 (PP-Dol)1 => (GlcNAc)2 (Man)4 (PP-Dol)1. G00005 + GDP-D-mannose <=> G10526 + GDP (R06127, EC 2.4.1.131). Catalysed by alpha-1,2-mannosyltransferase: 143472644.
7) (GlcNAc)2 (Man)4 (PP-Dol)1 => (GlcNAc)2 (Man)5 (PP-Dol)1. G10526 + GDP-D-mannose <=> G00006 + GDP (R06128, EC 2.4.1.131). Catalysed by alpha-1,2-mannosyltransferase: 143472644.
8) (GlcNAc)2 (Man)5 (PP-Dol)1 => (GlcNAc)2 (Man)6 (PP-Dol)1. Dolichyl phosphate D-mannose + G00006 <=> Dolichyl phosphate + G10595 (R06258, EC 2.4.1.258). Catalysed by alpha-1,3-mannosyltransferase: 143450725.
9) (GlcNAc)2 (Man)6 (PP-Dol)1 => (GlcNAc)2 (Man)7 (PP-Dol)1. Dolichyl phosphate D-mannose + G10595 <=> Dolichyl phosphate + G10596 (R06259, EC 2.4.1.259). Catalysed by alpha-1,2-mannosyltransferase: 143460680.
10) (GlcNAc)2 (Man)7 (PP-Dol)1 => (GlcNAc)2 (Man)8 (PP-Dol)1. Dolichyl phosphate D-mannose + G10596 <=> Dolichyl phosphate + G10597 (R06260, EC 2.4.1.260). Catalysed by alpha-1,6-mannosyltransferase: 143460646.
11) (GlcNAc)2 (Man)8 (PP-Dol)1 => (GlcNAc)2 (Man)9 (PP-Dol)1. Dolichyl phosphate D-mannose + G10597 <=> Dolichyl phosphate + G00007 (R06261, EC 2.4.1.261). Catalysed by alpha-1,2-mannosyltransferase: 143460680.
12) From the substrate of step 1: Dolichyl phosphate => Dolichyl beta-D-glucosyl phosphate. UDP-glucose + Dolichyl phosphate <=> UDP + Dolichyl beta-D-glucosyl phosphate (R01005, EC 2.4.1.117). Catalysed by dolichyl-phosphate beta-glucosyltransferase: 143459397.
13) Dolichyl beta-D-glucosyl phosphate + (GlcNAc)2 (Man)9 (PP-Dol)1 => (Glc)1 (GlcNAc)2 (Man)9 (PP-Dol)1. Dolichyl D-glucosyl phosphate + G00007 <=> Dolichyl phosphate + G10598 (R06262, EC 2.4.1.267). Catalysed by alpha-1,3-glucosyltransferase: 143459385.
14) (Glc)1 (GlcNAc)2 (Man)9 (PP-Dol)1 => (Glc)2 (GlcNAc)2 (Man)9 (PP-Dol)1. Dolichyl D-glucosyl phosphate + G10598 <=> Dolichyl phosphate + G10599 (R06263, EC 2.4.1.265). Catalysed by alpha-1,3-glucosyltransferase: 143451127.
15) (Glc)2 (GlcNAc)2 (Man)9 (PP-Dol)1 => (Glc)3 (GlcNAc)2 (Man)9 (PP-Dol)1. Dolichyl D-glucosyl phosphate + G10599 <=> Dolichyl phosphate + G00008 (R06264, EC 2.4.1.256). Catalysed by alpha-1,2-glucosyltransferase: 143461275.

[N-glycan precursor trimming (module M00073, complete in this genome)]
1) (Glc)3 (GlcNAc)2 (Man)9 (Asn)1 => (Glc)2 (GlcNAc)2 (Man)9 (Asn)1. H2O + G00009 <=> beta-D-Glucose + G00171 (R05979, EC 3.2.1.106). Catalysed by mannosyl-oligosaccharide glucosidase: 143459288.
2) (Glc)2 (GlcNAc)2 (Man)9 (Asn)1 => (Glc)1 (GlcNAc)2 (Man)9 (Asn)1. H2O + G00171 <=> D-Glucose + G00010 (R05980, EC 3.2.1.207). Catalysed by mannosyl-oligosaccharide alpha-1,3-glucosidase: 143445552.
3) (Glc)1 (GlcNAc)2 (Man)9 (Asn)1 => (GlcNAc)2 (Man)9 (Asn)1. H2O + G00010 <=> D-Glucose + G00011 (R05981, EC 3.2.1.207). Catalysed by mannosyl-oligosaccharide alpha-1,3-glucosidase: 143445552.
4) (GlcNAc)2 (Man)9 (Asn)1 => (GlcNAc)2 (Man)8 (Asn)1. H2O + G00011 <=> D-Mannose + G10694 (R06722, EC 3.2.1.209). Catalysed by endoplasmic reticulum Man9GlcNAc2 1,2-alpha-mannosidase: 143468653.
5) (GlcNAc)2 (Man)8 (Asn)1 => (GlcNAc)2 (Man)5 (Asn)1. G10694 + 3 H2O <=> G00012 + 3 D-Mannose (R12479, EC 3.2.1.113). Catalysed by mannosyl-oligosaccharide alpha-1,2-mannosidase: 143465676.

[Further reactions]
  (GlcNAc)3 (Man)5 (Asn)1 => (GlcNAc)3 (Man)3 (Asn)1. G00013 + 2 H2O <=> G00014 + 2 alpha-D-Mannose (R05984, EC 3.2.1.114). Catalysed by alpha-mannosidase II: 143469251.
  (GlcNAc)3 (Man)3 (Asn)1 => (GlcNAc)4 (Man)3 (Asn)1. UDP-N-acetyl-D-glucosamine + G00014 <=> UDP + G00015 (R05985, EC 2.4.1.143). Catalysed by alpha-1,6-mannosyl-glycoprotein beta-1,2-N-acetylglucosaminyltransferase: 143462280.
  (GlcNAc)4 (Man)3 (Asn)1 => (GlcNAc)5 (Man)3 (Asn)1. UDP-N-acetyl-D-glucosamine + G00015 <=> UDP + G00020 (R05987, EC 2.4.1.145). Catalysed by alpha-1,3-mannosylglycoprotein beta-1,4-N-acetylglucosaminyltransferase A/B: 143444939, 143444952, 143444958, 143459299.
  (GlcNAc)4 (Man)3 (Asn)1 => Core fucose. GDP-L-fucose + G00015 <=> GDP + Core fucose (R05988, EC 2.4.1.68). Catalysed by glycoprotein 6-alpha-L-fucosyltransferase: 143447040, 143447271, 143470375, 143470878.
  (Glc)3 (GlcNAc)2 (Man)9 (PP-Dol)1 + Protein asparagine => Dolichyl diphosphate + (Glc)3 (GlcNAc)2 (Man)9 (Asn)1. Protein asparagine + G00008 <=> Dolichyl diphosphate + G00009 (R05976, EC 2.4.99.18). Catalysed by dolichyl-diphosphooligosaccharide---protein glycosyltransferase subunit 1 (ribophorin I): 143459335; dolichyl-diphosphooligosaccharide---protein glycosyltransferase subunit 2 (ribophorin II): 143451281; dolichyl-diphosphooligosaccharide---protein glycosyltransferase subunit DAD1/OST2: 143453228; dolichyl-diphosphooligosaccharide---protein glycosyltransferase subunit DDOST/WBP1: 143462938; dolichyl-diphosphooligosaccharide---protein glycosyltransferase subunit MAGT1/TUSC3: 143444339; oligosaccharyltransferase complex subunit OSTC: 143470963.
  Dolichol => Dolichyl phosphate. CTP + Dolichol <=> CDP + Dolichyl phosphate (R01018, EC 2.7.1.108). Catalysed by dolichol kinase: 143449482.
  (GlcNAc)2 (Man)5 (Asn)1 => (GlcNAc)3 (Man)5 (Asn)1. UDP-N-acetyl-D-glucosamine + G00012 <=> UDP + G00013 (R05983, EC 2.4.1.101). Catalysed by alpha-1,3-mannosyl-glycoprotein beta-1,2-N-acetylglucosaminyltransferase: 143468957.
  Dolichyl diphosphate => Dolichyl phosphate. Dolichyl diphosphate + H2O <=> Dolichyl phosphate + Orthophosphate (R01004, EC 3.6.1.43). Catalysed by dolichyldiphosphatase: 143469337.
  Polyprenol => Dolichol. Dolichol + NADP+ <=> Polyprenol + NADPH + H+ (R12299, EC 1.3.1.94). Catalysed by 3-oxo-5-alpha-steroid 4-dehydrogenase 3 / polyprenol reductase: 143458564.
  ditrans,polycis-Polyprenal => Dolichal. Dolichal + NADP+ <=> ditrans,polycis-Polyprenal + NADPH + H+ (R13444, EC 1.3.1.94). Catalysed by 3-oxo-5-alpha-steroid 4-dehydrogenase 3 / polyprenol reductase: 143458564.

[Interactions and regulation (reference wiring, genes placed by orthology)]
  Key: -> activation, -| inhibition, => induced expression, =| repressed expression, --- binding, -+- dissociation, ..> indirect effect, -/- lost interaction, ... state change.
  143468653 [MAN1B] is linked to 143465676 [MAN1A_C] (relation type not given)
  143465676 [MAN1A_C] is linked to 143468957 [MGAT1] (relation type not given)

[Modules complete in this genome]
  N-glycan precursor biosynthesis (M00055)
  N-glycosylation by oligosaccharyltransferase (M00072)
  N-glycan precursor trimming (M00073)
